4 hydroxyphenylacetate catabolism in Gordonia polyisoprenivorans VH2
Subsystem of EMBL GEMs Gordonia polyisoprenivorans VH2, a genome-scale metabolic model of Gordonia polyisoprenivorans VH2. It holds 8 reactions and 8 genes.
The model file names no subsystems; reactions are grouped by the subsystem or pathway that their identifiers have in BiGG, VMH, KEGG or MetaCyc, so a group may be only a fragment of its pathway.

1. 4 hydroxyphenylacetate 3 monooxygenase FADH2 (4HOXPACMOF), EC 1.14.14.9
   FADH2 + O2 + 4-Hydroxyphenylacetate -> FAD + H2O + 3-4-Dihydroxyphenylacetate  (cytosol)
   Genes: GPOL_RS08530

2. 3 4 dihydroxyphenylacetate 2 3 dioxygenase (DHPDO), EC 1.13.11.15
   O2 + 3-4-Dihydroxyphenylacetate -> H+ + 2-Hydroxy-5-carboxymethylmuconate-Semialdehyde  (cytosol)

3. 4 carboxy 2 hydroxymuconate 6 semialdehyde dehydrogenase (CMCMSAD), EC 1.2.1.60
   H2O + NAD+ + 2-Hydroxy-5-carboxymethylmuconate-Semialdehyde -> 2 H+ + NADH + 5-Carboxymethyl-2-hydroxymuconate  (cytosol)
   Genes: hpaE

4. 5 carboxymethyl 2 hydroxymuconate delta isomerase (CMHMI), EC 5.3.3.10
   5-Carboxymethyl-2-hydroxymuconate -> 5-Carboxy-2-oxohept-3-enedioate  (cytosol)

5. 5 carboxy 2 oxohept 3 enedioate decarboxylation (OPTCCL)
   H+ + 5-Carboxy-2-oxohept-3-enedioate -> CO2 + 2-Hydroxyhepta-2-4-dienedioate  (cytosol)
   Genes: GPOL_RS15065 or GPOL_RS16670

6. 2hh24dd hydratase (2HH24DDH)
   H2O + 2-Hydroxyhepta-2-4-dienedioate -> 4-Hydroxy-2-ketopimelate  (cytosol)
   Genes: hpaH

7. 4h2kpi Lyase (4H2KPILY), EC 4.1.2.52
   4-Hydroxy-2-ketopimelate -> Pyruvate + Succinic semialdehyde  (cytosol)
   Genes: GPOL_RS16645

8. 4 hydroxyphenylacetate 3 monooxygenase nadh (HPA3MO), EC 1.14.14.9
   H+ + NADH + O2 + 4-Hydroxyphenylacetate -> H2O + NAD+ + 3-4-Dihydroxyphenylacetate  (cytosol)
   Genes: GPOL_RS08530 or GPOL_RS20710 or (GPOL_RS08530 and GPOL_RS17015)

Genes: hpaH, GPOL_RS16645, GPOL_RS08530, hpaE, GPOL_RS20710, GPOL_RS17015, GPOL_RS15065, GPOL_RS16670